Ascorbate and aldarate metabolism - Bradyrhizobium dasycarpae
KEGG pathway bdy00053
Organism: Bradyrhizobium dasycarpae (Prokaryotes > Bacteria > Alphaproteobacteria > Bradyrhizobium)
Projected from a reference pathway through KEGG orthologs, so not all of it need apply to this organism.
Only part of this genome's gene assignments is listed here.
Class: Metabolism > Carbohydrate metabolism

[Reactions]
- L-Gulonate <=> L-Gulono-1,4-lactone. L-Gulono-1,4-lactone + H2O <=> L-Gulonate (R02933, EC 3.1.1.17). Catalysed by gluconolactonase: ACETMP_12995, ACETMP_13645.
- 5-Dehydro-4-deoxy-D-glucarate <=> 2,5-Dioxopentanoate. 5-Dehydro-4-deoxy-D-glucarate <=> 2,5-Dioxopentanoate + H2O + CO2 (R02279, EC 4.2.1.41). Catalysed by 5-dehydro-4-deoxyglucarate dehydratase: kdgD (ACETMP_00795).
- D-Galactarate <=> 5-Dehydro-4-deoxy-D-glucarate. D-Galactarate <=> 5-Dehydro-4-deoxy-D-glucarate + H2O (R05608, EC 4.2.1.42). Catalysed by galactarate dehydratase: garD (ACETMP_00780).
